# Amino acid metabolism > biosynthesis > pyruvate family > pyruvate-derived amino acids > leucine

Organism: Arabidopsis thaliana
Source: MapMan bin assignment (PLAZA 5.0)

Amino acid metabolism > biosynthesis > pyruvate family > pyruvate-derived amino acids > leucine > 2-isopropylmalate synthase (2):
- IMS1 (2-isopropylmalate synthase 1)
- MAML-4 (methylthioalkylmalate synthase-like 4)

Amino acid metabolism > biosynthesis > pyruvate family > pyruvate-derived amino acids > leucine > isopropylmalate isomerase heterodimer (4):
- AT2G43090 (Aconitase/3-isopropylmalate dehydratase protein)
- IIL1 (isopropyl malate isomerase large subunit 1)
- IPMI1 (isopropylmalate isomerase 1)
- IPMI2 (isopropylmalate isomerase 2)

Amino acid metabolism > biosynthesis > pyruvate family > pyruvate-derived amino acids > leucine > 3-isopropylmalate dehydrogenase (3):
IMD1 IMD2 IMD3

Identifier: 4.1.3.2.5
Parent bin: Amino acid metabolism > biosynthesis > pyruvate family > pyruvate-derived amino acids
Child terms with annotated genes: Amino acid metabolism > biosynthesis > pyruvate family > pyruvate-derived amino acids > leucine > 2-isopropylmalate synthase (2); Amino acid metabolism > biosynthesis > pyruvate family > pyruvate-derived amino acids > leucine > isopropylmalate isomerase heterodimer (4); Amino acid metabolism > biosynthesis > pyruvate family > pyruvate-derived amino acids > leucine > 3-isopropylmalate dehydrogenase (3)
